Glycine biosynthesis in Streptomyces corchorusii

Class: Amino-acid biosynthesis. Proteins placed by automatic annotation (unreviewed entries).

Sub-pathway: glycine from L-serine
Step 1 of 1: glycine hydroxymethyltransferase (EC 2.1.2.1). Genes: glyA (AQJ11_23055, A0A101Q5N4), glyA (AQJ11_22510, A0A101Q7G2), glyA (AQJ11_11310, A0A101QIZ2)
  (6R)-5,10-methylene-5,6,7,8-tetrahydrofolate + glycine + H2O = (6S)-5,6,7,8-tetrahydrofolate + L-serine [RHEA:15481]
